Cellular respiration > glycolysis > methylglyoxal degradation > hydroxy-acyl-glutathione hydrolase (GLX2)
Arabidopsis thaliana, MapMan bin assignment (MapMan store resource 532)

Identifier: 2.1.2.2
Parent bin: Cellular respiration > glycolysis > methylglyoxal degradation

Genes assigned to this bin (4):
GLX2-1 GLX2-4 GLX2-5 GLY2
